Stachyose biosynthesis

Organism: Salvia hispanica
Source: Plant Reactome R-SHI-1119417; GO: stachyose biosynthetic process (GO:0033532)

Inferred computationally, by protein orthology, from the curated rice pathway; names of forms and residue numbers follow that pathway's proteins.

Parent pathway: Carbohydrate metabolism

Steps in order:

Step 1. Galactinol--sucrose galactosyltransferase
Inputs: galactinol + Suc
Outputs: myo-inositol + raffinose
Takes place in: cytosol
Catalyst: g25944, galactinol-sucrose galactosyltransferase activity (EC 2.4.1.82)
Where:
  galactinol = alpha-D-galactosyl-(1->3)-1D-myo-inositol
  Suc = sucrose
Followed by: step 2

Step 2. stachyose synthase
Inputs: galactinol + raffinose
Outputs: myo-inositol + stachyose
Takes place in: cytosol
Catalyst: Homologues of stachyose synthetase (LOC_Os07g10840), hydrolase activity, hydrolyzing O-glycosyl compounds (EC 3.2.1)
Where:
  Homologues of stachyose synthetase (LOC_Os07g10840) = any of g40352, g45153, g44361

Members (4): g25944, g40352, g44361, g45153